L-phenylalanine degradation in Pontivivens ytuae

Class: Amino-acid degradation. Proteins placed by automatic annotation (unreviewed entries).

Sub-pathway: acetoacetate and fumarate from L-phenylalanine
Step 1 of 6: phenylalanine 4-monooxygenase (EC 1.14.16.1). Genes: I0K15_02070 (A0A7S9QDW7)
  (6R)-L-erythro-5,6,7,8-tetrahydrobiopterin + L-phenylalanine + O2 = (4aS,6R)-4a-hydroxy-L-erythro-5,6,7,8-tetrahydrobiopterin + L-tyrosine [RHEA:20273]
Step 4 of 6: homogentisate 1,2-dioxygenase (EC 1.13.11.5). Genes: hmgA (I0K15_04380, A0A7S9QEA7)
  homogentisate + O2 = 4-maleylacetoacetate + H(+) [RHEA:15449]
